A KEGG organism pathway
Organism: Solicola gregarius (Prokaryotes > Bacteria > Actinomycetota > Solicola)
Genes are placed on KEGG's reference pathway by orthology. The organism may not use every step.

[Genes]
- L0C25_02615: undecaprenyl/decaprenyl-phosphate alpha-N-acetylglucosaminyl 1-phosphate transferase [K02851; EC 2.7.8.33, 2.7.8.35]

This pathway is Exopolysaccharide biosynthesis - Solicola gregarius.
KEGG pathway sgrg00543
Class: Metabolism > Glycan biosynthesis and metabolism
